Pathway: Oxidative phosphorylation - Terriglobus saanensis
KEGG pathway tsa00190
Organism: Terriglobus saanensis (Prokaryotes > Bacteria > Acidobacteriota > Terriglobus)
The steps and any description are KEGG's general ones. This genome's genes are matched to them by orthology.
Class: Metabolism > Energy metabolism

## Reactions
* Ubiquinone + NADH + H+ => Ubiquinol + NAD+. Ubiquinone + NADH + H+ + 4 H+ <=> Ubiquinol + NAD+ + 4 H+ (R11945, EC 7.1.1.2). Catalysed by NADH-quinone oxidoreductase subunit A: AciPR4_2476.

## Other genes on the map
* AciPR4_0994: NADH-quinone oxidoreductase,
* AciPR4_2477: NADH (or F420H2) dehydrogenase, subunit

## Modules complete in this genome
* NADH:quinone oxidoreductase, prokaryotes (M00144)
* Cytochrome c oxidase, prokaryotes (M00155)
* F-type ATPase, prokaryotes and chloroplasts (M00157)
